MapMan bin: Phytohormone action > signalling peptides > CRP (cysteine-rich-peptide) category > EPF/EPFL-peptide activity > EPF-peptide receptor (TMM)
Species: Eucalyptus grandis
Database: MapMan bin assignment (PLAZA 5.0)
Identifier: 11.10.2.3.3
Parent bin: Phytohormone action > signalling peptides > CRP (cysteine-rich-peptide) category > EPF/EPFL-peptide activity

Genes assigned to this bin (2):
- LOC104423182 (protein TOO MANY MOUTHS)
- LOC104441614 (receptor like protein 29)
